One subsystem of AGORA2 Bacillus sonorensis L12, a genome-scale metabolic model of Bacillus sonorensis L12, version 2.01: 9 reactions and 22 genes.

1. 6-phospho-beta-galactosidase, EC 3.2.1.85
   H2O + Lactose 6-phosphate <=> 6-Phospho-D-galactose + beta D-glucose  (cytosol)
   Genes: g.31657.CDS.4253

2. galactose-6-phosphate isomerase, EC 5.3.1.26
   6-Phospho-D-galactose <=> D-Tagatose 6-phosphate  (cytosol)
   Genes: g.31657.CDS.4893 or g.31657.CDS.4352 or (g.31657.CDS.1524 or g.31657.CDS.2344 or g.31657.CDS.2235)

3. 2-dehydro-3-deoxy-6-phosphogalactonate aldolase, EC 4.1.2.21
   2-Dehydro-3-deoxy-D-galactonate 6-phosphate <=> Glyceraldehyde 3-phosphate + Pyruvate  (cytosol)
   Genes: g.31657.CDS.4063

4. Tagatose-bisphosphate aldolase, EC 4.1.2.40
   D-Tagatose 1,6-biphosphate <=> Dihydroxyacetone phosphate + Glyceraldehyde 3-phosphate  (cytosol)
   Genes: g.31657.CDS.3765

5. UTP-Glucose-1-Phosphate Uridylyltransferase, EC 2.7.7.9
   D-Glucose 1-phosphate + H+ + UTP <=> Diphosphate + UDPglucose  (cytosol)
   Genes: g.31657.CDS.1660 or g.31657.CDS.3145

6. UDPglucose 4-Epimerase, EC 5.1.3.2
   UDPglucose <=> UDP-D-galactose(2-)  (cytosol)
   Genes: g.31657.CDS.4448 or g.31657.CDS.3181 or g.31657.CDS.425 or g.31657.CDS.4478 or g.31657.CDS.1814 or g.31657.CDS.3370

7. Galactose-1-Phosphate Uridylyltransferase, EC 2.7.7.10, 2.7.7.64
   D-galactopyranose 1-phosphate + H+ + UTP <=> Diphosphate + UDP-D-galactose(2-)  (cytosol)
   Genes: g.31657.CDS.4542

8. b-galactosidase, EC 3.2.1.23
   H2O + Lactose => D-Galactose + D-glucose  (cytosol)
   Genes: (g.31657.CDS.4227 or g.31657.CDS.2577 or g.31657.CDS.4621 or g.31657.CDS.2340) or (g.31657.CDS.4227 or g.31657.CDS.2577 or g.31657.CDS.4621 or g.31657.CDS.2340)

9. Galactokinase, EC 2.7.1.6
   ATP + D-Galactose => ADP + D-galactopyranose 1-phosphate + H+  (cytosol)
   Genes: g.31657.CDS.4308

Subsystem: Galactose metabolism